Pathway: Degradation of flavonoids - Niveispirillum cyanobacteriorum
KEGG pathway ncb00946
Organism: Niveispirillum cyanobacteriorum (Prokaryotes > Bacteria > Alphaproteobacteria > Niveispirillum)
Projected from a reference pathway through KEGG orthologs, so not all of it need apply to this organism.
Class: Metabolism > Biosynthesis of other secondary metabolites

Reactions
  (2E,4E)-2,4-Dihydroxy-4-[6-(4-hydroxyphenyl)-2,4-dioxodihydro-2H-pyran-3(4H)-ylidene]but-2-enoate => Oxaloacetate + 5-(4-Hydroxyphenyl)-3-oxovalero-delta-lactone. (2E,4E)-2,4-Dihydroxy-4-[6-(4-hydroxyphenyl)-2,4-dioxodihydro-2H-pyran-3(4H)-ylidene]but-2-enoate + H2O <=> 5-(4-Hydroxyphenyl)-3-oxovalero-delta-lactone + Oxaloacetate (R13076). Catalysed by naringenin degradation protein FdeJ: C0V82_18820.
  Daidzin => Daidzein. Daidzin + H2O <=> Daidzein + beta-D-Glucose (R13051, EC 3.2.1.21). Catalysed by beta-glucosidase: C0V82_07120, C0V82_18415, C0V82_18625, C0V82_18860, C0V82_18865, C0V82_19500, C0V82_19770, C0V82_23620, C0V82_25370; beta-glucosidase: C0V82_07365, C0V82_18285.
  Genistin => Genistein. Genistin + H2O <=> Genistein + beta-D-Glucose (R13052, EC 3.2.1.21). Catalysed by beta-glucosidase: C0V82_07120, C0V82_18415, C0V82_18625, C0V82_18860, C0V82_18865, C0V82_19500, C0V82_19770, C0V82_23620, C0V82_25370; beta-glucosidase: C0V82_07365, C0V82_18285.
  Isoquercitrin => Quercetin. Isoquercitrin + H2O <=> Quercetin + beta-D-Glucose (R13065, EC 3.2.1.21). Catalysed by beta-glucosidase: C0V82_07120, C0V82_18415, C0V82_18625, C0V82_18860, C0V82_18865, C0V82_19500, C0V82_19770, C0V82_23620, C0V82_25370; beta-glucosidase: C0V82_07365, C0V82_18285.
  Naringenin 7-O-beta-D-glucoside => Naringenin. Naringenin 7-O-beta-D-glucoside + H2O <=> Naringenin + beta-D-Glucose (R13081, EC 3.2.1.21). Catalysed by beta-glucosidase: C0V82_07120, C0V82_18415, C0V82_18625, C0V82_18860, C0V82_18865, C0V82_19500, C0V82_19770, C0V82_23620, C0V82_25370; beta-glucosidase: C0V82_07365, C0V82_18285.
